# Bacillus amyloliquefaciens CC178

Carbohydrate-active enzymes of this genome, by CAZy family (locus or protein name [GenBank protein]).
Taxonomy ID: 1412898
Lineage: cellular organisms; Bacteria; Bacillati; Bacillota; Bacilli; Caryophanales; Bacillaceae; Bacillus; Bacillus subtilis group; Bacillus amyloliquefaciens group; Bacillus amyloliquefaciens
Glycoside Hydrolases (GH) in 38 proteins; GlycosylTransferases (GT) in 41 proteins; Polysaccharide Lyases (PL) in 3 proteins; Carbohydrate Esterases (CE) in 8 proteins; Auxiliary Activitys (AA) in 1 proteins; Carbohydrate-Binding Modules (CBM) in 15 proteins

GH1
  U471_37940 [AGZ58492.1]
  U471_19980 [AGZ56700.1]
  U471_37390 [AGZ58437.1]
  U471_12190 [AGZ55925.1]
  U471_03190 [AGZ55035.1]
GH3
  U471_01700 [AGZ54886.1]
GH4
  U471_08200 [AGZ55528.1]
  U471_37230 [AGZ58421.1]
  U471_28390 [AGZ57537.1]
GH5+CBM3
  U471_18630 [AGZ56565.1]
GH13
  U471_07810 [AGZ55489.1]
  U471_29340 [AGZ57632.1]
  U471_02690 [AGZ54985.1]
GH13+CBM26
  U471_02870 [AGZ55003.1]
GH16
  U471_37780 [AGZ58476.1]
GH23
  U471_11550 [AGZ55861.1]
  U471_19430 [AGZ56646.1]
GH26
  U471_37420 [AGZ58440.1]
GH30
  U471_18670 [AGZ56569.1]
  U471_19970 [AGZ56699.1]
GH32
  U471_33030 [AGZ58001.1]
  U471_36740 [AGZ58372.1]
  U471_39230 [AGZ58619.1]
GH43
  U471_26870 [AGZ57385.1]
  U471_37980 [AGZ58496.1]
GH43+CBM6
  U471_18680 (fragment) [AGZ56570.1]
GH43+CBM91
  U471_17800 (fragment) [AGZ56482.1]
GH46
  U471_30820 [AGZ57780.1]
GH51
  U471_26780 [AGZ57376.1]
  U471_26550 [AGZ57353.1]
GH53
  U471_12130 [AGZ55919.1]
GH68
  U471_39220 [AGZ58618.1]
GH73
  U471_29180 [AGZ57616.1]
  U471_34170 [AGZ58115.1]
GH126
  U471_04190 [AGZ55133.1]
GH171
  U471_01690 [AGZ54885.1]
GT1
  U471_05870 [AGZ55297.1]
  U471_12310 [AGZ55937.1]
  U471_19780 [AGZ56680.1]
GT2
  U471_33970 [AGZ58095.1]
  U471_36620 [AGZ58360.1]
  U471_32800 [AGZ57978.1]
  U471_34230 [AGZ58121.1]
  U471_36680 [AGZ58366.1]
  U471_12850 [AGZ55991.1]
  U471_07410 [AGZ55451.1]
  U471_04220 [AGZ55136.1]
  U471_08590 [AGZ55567.1]
  U471_13160 [AGZ56022.1]
  U471_07340 [AGZ55444.1]
  U471_32780 [AGZ57976.1]
  U471_34130 [AGZ58111.1]
  U471_32830 [AGZ57981.1]
  U471_20250 [AGZ56725.1]
GT4
  U471_21260 [AGZ56826.1]
  U471_39080 [AGZ58604.1]
  U471_39110 [AGZ58607.1]
  U471_33960 [AGZ58094.1]
  U471_32820 [AGZ57980.1]
  U471_34010 [AGZ58099.1]
  U471_32840 [AGZ57982.1]
GT8
  U471_37120 (fragment) [AGZ58410.1]
GT26
  U471_34150 [AGZ58113.1]
GT28
  U471_15440 [AGZ56246.1]
  U471_20680 [AGZ56768.1]
GT51
  U471_10260 [AGZ55732.1]
  U471_36060 [AGZ58304.1]
  U471_29590 [AGZ57657.1]
  U471_21110 [AGZ56811.1]
GT119
  U471_36820 [AGZ58380.1]
  U471_15430 [AGZ56245.1]
  U471_35090 [AGZ58207.1]
  U471_15050 [AGZ56207.1]
GT122
  U471_32810 [AGZ57979.1]
GTnc
  U471_07330 [AGZ55443.1]
  U471_36560 [AGZ58354.1]
  U471_07350 [AGZ55445.1]
PL1
  U471_07520 [AGZ55460.1]
  U471_37900 [AGZ58488.1]
PL9
  U471_33660 [AGZ58064.1]
CE4
  U471_01570 [AGZ54873.1]
  U471_24850 [AGZ57183.1]
  U471_16940 [AGZ56396.1]
  U471_08040 [AGZ55512.1]
  U471_09740 [AGZ55680.1]
CE7
  U471_03020 [AGZ55018.1]
CE9
  U471_33470 [AGZ58045.1]
CE14
  U471_21270 [AGZ56827.1]
AA10
  U471_18010 [AGZ56503.1]
CBM50
  U471_12730 [AGZ55979.1]
  U471_12510 [AGZ55957.1]
  U471_25850 [AGZ57283.1]
  U471_21850 [AGZ56883.1]
  U471_26130 [AGZ57311.1]
CBM50+CBM50
  U471_09500 [AGZ55656.1]
  U471_19510 [AGZ56653.1]
CBM50+CBM50+CBM50+CBM50
  U471_19760 [AGZ56678.1]
CBM50+CBM50+CBM50+CBM50+CBM50
  U471_09450 [AGZ55651.1]
CBM50+CBM50+GH18
  U471_00180 [AGZ54734.1]
  U471_13290 [AGZ56035.1]